Organism: Glycine max
Source: MapMan bin assignment (MapMan store resource 533)

BASS family (8):
- LOC100804604 (probable sodium/metabolite cotransporter BASS3, chloroplastic)
- LOC100791277 (probable sodium/metabolite cotransporter BASS5, chloroplastic)
- LOC100779161 (probable sodium/metabolite cotransporter BASS4, chloroplastic)
- LOC100816287 (sodium/pyruvate cotransporter BASS2, chloroplastic)
- LOC100781989 (probable sodium/metabolite cotransporter BASS5, chloroplastic)
- LOC100800727 (sodium/pyruvate cotransporter BASS2, chloroplastic)
- LOC100788854 (probable sodium/metabolite cotransporter BASS1, chloroplastic)
- LOC100788639 (probable sodium/metabolite cotransporter BASS1, chloroplastic)

AEC family (46):
- glyma.06g297700
- glyma.10g189100
- glyma.13g038400
- glyma.15g168100
- glyma.16g115000
- glyma.20g040000
- glyma.20g201700
- LOC100779697 (auxin efflux carrier component)
- LOC100781239 (auxin efflux carrier component)
- LOC100784879 (auxin efflux carrier component)
- LOC100785182 (protein PIN-LIKES 3)
- LOC100785791 (protein PIN-LIKES 7)
- LOC100786253 (membrane transport protein)
- LOC100787850 (protein PIN-LIKES 7)
- LOC100788935 (auxin efflux carrier component)
- LOC100789817 (auxin efflux carrier component)
- LOC100791609 (uncharacterized LOC100791609)
- LOC100792072 (protein PIN-LIKES 7)
- LOC100795484 (protein PIN-LIKES 2)
- LOC100795531 (auxin efflux carrier component)
- LOC100797947 (protein PIN-LIKES 3)
- LOC100801456 (auxin efflux carrier component)
- LOC100802041 (auxin efflux transporter family protein)
- LOC100804439 (protein PIN-LIKES 3)
- LOC100807081 (uncharacterized LOC100807081)
- LOC100807965 (protein PIN-LIKES 3)
- LOC100808177 (protein PIN-LIKES 6)
- LOC100809659 (protein PIN-LIKES 3)
- LOC100810166 (protein PIN-LIKES 3)
- LOC100816995 (protein PIN-LIKES 3)
- LOC100817605 (protein PIN-LIKES 3)
- LOC100819622 (membrane-transport protein)
- LOC100820506 (auxin efflux carrier component 1-like)
- PIN1A (auxin efflux carrier component 1a)
- PIN1B (auxin efflux carrier component 1b)
- PIN1C (auxin efflux carrier component 1c)
- PIN2A (auxin efflux carrier component 2a)
- PIN2B (auxin efflux carrier component 2b)
- PIN3A (auxin efflux carrier component 3a)
- PIN3B (auxin efflux carrier component 3b)
- PIN3C (auxin efflux carrier component 3c)
- PIN3D (auxin efflux carrier component 3d)
- PIN5A (auxin efflux carrier component 5a)
- PIN6A (auxin efflux carrier component 6a)
- PIN6B (auxin efflux carrier component 6b)
- PIN9C (auxin efflux carrier component)

MapMan bin: Solute transport > carrier-mediated transport > BART superfamily
Identifier: 24.2.5
Parent bin: Solute transport > carrier-mediated transport
Child terms with annotated genes: Solute transport > carrier-mediated transport > BART superfamily > BASS family (8); Solute transport > carrier-mediated transport > BART superfamily > AEC family (46)
